Organism: Pseudomonas jessenii. Proteins placed by automatic annotation (unreviewed entries).

Sub-pathway: (S)-allantoin from urate
Step 3 of 3: 2-oxo-4-hydroxy-4-carboxy-5-ureidoimidazoline decarboxylase (EC 4.1.1.97). Genes: SAMN04490187_2722 (A0A231GN93), uraD (FHG55_23260, A0A5C4KTU1)
  5-hydroxy-2-oxo-4-ureido-2,5-dihydro-1H-imidazole-5-carboxylate + H(+) = (S)-allantoin + CO2 [RHEA:26301]

Pathway: urate degradation (purine metabolism) in Pseudomonas jessenii.
